Pathway: Porphyrin metabolism - Leisingera methylohalidivorans
KEGG pathway lmd00860
Organism: Leisingera methylohalidivorans (Prokaryotes > Bacteria > Alphaproteobacteria > Leisingera)
Genes are placed on KEGG's reference pathway by orthology. The organism may not use every step.
Only part of this genome's gene assignments is listed here.
Class: Metabolism > Metabolism of cofactors and vitamins

Cobalamin biosynthesis, aerobic, uroporphyrinogen III => precorrin 2 => cobyrinate a,c-diamide (module M00925, complete in this genome)
(1) Uroporphyrinogen III => Precorrin 2. 2 S-Adenosyl-L-methionine + Uroporphyrinogen III <=> 2 S-Adenosyl-L-homocysteine + Precorrin 2 (R03194, EC 2.1.1.107). Catalysed by uroporphyrin-III C-methyltransferase: METH_04225, METH_11695, METH_22160.
(2) Precorrin 2 => Precorrin 3A. S-Adenosyl-L-methionine + Precorrin 2 <=> S-Adenosyl-L-homocysteine + Precorrin 3A + H+ (R03948, EC 2.1.1.130). Catalysed by precorrin-2/cobalt-factor-2 C20-methyltransferase: METH_04260.
(3) Precorrin 3A => Precorrin 3B. Precorrin 3A + Oxygen + NADH + H+ <=> Precorrin 3B + NAD+ + H2O (R05217, EC 1.14.13.83). Catalysed by precorrin-3B synthase: METH_04270.
(4) Precorrin 3B => Precorrin 4. S-Adenosyl-L-methionine + Precorrin 3B <=> S-Adenosyl-L-homocysteine + Precorrin 4 (R05180, EC 2.1.1.131). Catalysed by precorrin-3B C17-methyltransferase / cobalt-factor III methyltransferase: METH_04255.
(5) Precorrin 4 => Precorrin 5. S-Adenosyl-L-methionine + Precorrin 4 <=> S-Adenosyl-L-homocysteine + Precorrin 5 (R05181, EC 2.1.1.133). Catalysed by precorrin-4/cobalt-precorrin-4 C11-methyltransferase: METH_04235.
(6) Precorrin 5 => Precorrin 6X. Precorrin 6X + Acetate + S-Adenosyl-L-homocysteine <=> Precorrin 5 + S-Adenosyl-L-methionine + H2O (R05219, EC 2.1.1.152). Catalysed by precorrin-6A synthase: METH_04200.
(7) Precorrin 6X => Precorrin 6Y. Precorrin 6Y + NADP+ <=> Precorrin 6X + NADPH + H+ (R05150, EC 1.3.1.54). Catalysed by precorrin-6A/cobalt-precorrin-6A reductase: METH_04250.
(8) Precorrin 6Y => Precorrin 8X. 2 S-Adenosyl-L-methionine + Precorrin 6Y <=> 2 S-Adenosyl-L-homocysteine + Precorrin 8X + CO2 (R05149, EC 2.1.1.132). Catalysed by precorrin-6B C5,15-methyltransferase / cobalt-precorrin-6B C5,C15-methyltransferase: METH_04245.
(9) Precorrin 8X <=> Hydrogenobyrinate (R05177, EC 5.4.99.61). Catalysed by precorrin-8X/cobalt-precorrin-8 methylmutase: cobH (METH_04265).
(10) Hydrogenobyrinate => Hydrogenobyrinate a,c diamide. Hydrogenobyrinate + 2 L-Glutamine + 2 ATP + 2 H2O <=> Hydrogenobyrinate a,c diamide + 2 Orthophosphate + 2 L-Glutamate + 2 ADP (R05224, EC 6.3.5.9). Catalysed by cobyrinic acid a,c-diamide synthase: METH_04230.
(11) Hydrogenobyrinate a,c diamide => Cob(II)yrinate a,c diamide. Hydrogenobyrinate a,c diamide + Cobalt ion + ATP + H2O <=> Cob(II)yrinate a,c diamide + Orthophosphate + ADP + H+ (R05227, EC 6.6.1.2). Catalysed by cobaltochelatase CobN: cobN (METH_04275); cobaltochelatase CobS: METH_12435; cobaltochelatase CobT: METH_12445.

Cobalamin biosynthesis, cobyrinate a,c-diamide => cobalamin (module M00122, complete in this genome)
(1) Cob(II)yrinate a,c diamide => Adenosyl cobyrinate a,c diamide. 2 ATP + 2 Cob(II)yrinate a,c diamide + [Reduced NADPH---hemoprotein reductase] <=> 2 Triphosphate + 2 Adenosyl cobyrinate a,c diamide + [Oxidized NADPH---hemoprotein reductase] (R12184, EC 2.5.1.17). Catalysed by cob(I)alamin adenosyltransferase: METH_00905; cob(I)alamin adenosyltransferase: METH_04290.
(2) Adenosyl cobyrinate a,c diamide => Adenosyl cobyrinate hexaamide. Adenosyl cobyrinate a,c diamide + 4 L-Glutamine + 4 ATP + 4 H2O <=> Adenosyl cobyrinate hexaamide + 4 L-Glutamate + 4 Orthophosphate + 4 ADP (R05225, EC 6.3.5.10). Catalysed by adenosylcobyric acid synthase: METH_05395.
(3) Adenosyl cobyrinate hexaamide => Adenosyl cobinamide. ATP + Adenosyl cobyrinate hexaamide + (R)-1-Aminopropan-2-ol <=> ADP + Orthophosphate + Adenosyl cobinamide (R07302, EC 6.3.1.10). Catalysed by adenosylcobinamide-phosphate synthase: METH_00635.
(4) Adenosyl cobinamide => Adenosyl cobinamide phosphate. Adenosyl cobinamide + ATP <=> Adenosyl cobinamide phosphate + ADP (R05221, EC 2.7.1.156). Catalysed by adenosylcobinamide kinase / adenosylcobinamide-phosphate guanylyltransferase: METH_01645. Alternatively: Adenosyl cobinamide + GTP <=> Adenosyl cobinamide phosphate + GDP (R06558, EC 2.7.1.156). Catalysed by adenosylcobinamide kinase / adenosylcobinamide-phosphate guanylyltransferase: METH_01645.
  Alternative to steps 3-4: Adenosyl cobyrinate hexaamide => Adenosyl cobinamide phosphate. Adenosyl cobyrinate hexaamide + D-1-Aminopropan-2-ol O-phosphate + ATP <=> Adenosyl cobinamide phosphate + ADP + Orthophosphate (R06529, EC 6.3.1.10). Catalysed by adenosylcobinamide-phosphate synthase: METH_00635.
(5) Adenosyl cobinamide phosphate => Adenosine-GDP-cobinamide. Adenosyl cobinamide phosphate + GTP <=> Adenosine-GDP-cobinamide + Diphosphate (R05222, EC 2.7.7.62). Catalysed by adenosylcobinamide kinase / adenosylcobinamide-phosphate guanylyltransferase: METH_01645.
(6) New starting compound: Dimethylbenzimidazole => N1-(5-Phospho-alpha-D-ribosyl)-5,6-dimethylbenzimidazole. Nicotinate D-ribonucleotide + Dimethylbenzimidazole <=> Nicotinate + N1-(5-Phospho-alpha-D-ribosyl)-5,6-dimethylbenzimidazole + H+ (R04148, EC 2.4.2.21). Catalysed by nicotinate-nucleotide--dimethylbenzimidazole phosphoribosyltransferase: METH_12900.
(7) N1-(5-Phospho-alpha-D-ribosyl)-5,6-dimethylbenzimidazole => alpha-Ribazole. N1-(5-Phospho-alpha-D-ribosyl)-5,6-dimethylbenzimidazole + H2O <=> alpha-Ribazole + Orthophosphate (R04594, EC 3.1.3.73). Catalysed by alpha-ribazole phosphatase: METH_01640.
(8) Adenosine-GDP-cobinamide + alpha-Ribazole => Cobamide coenzyme. Cobamide coenzyme + GMP <=> Adenosine-GDP-cobinamide + alpha-Ribazole (R05223, EC 2.7.8.26). Catalysed by adenosylcobinamide-GDP ribazoletransferase: METH_12905.

Heme biosynthesis, plants and bacteria, glutamate => heme (module M00121, partly present)
(1) L-Glutamate => L-Glutamyl-tRNA(Glu). tRNA(Glu) + L-Glutamate + ATP <=> L-Glutamyl-tRNA(Glu) + Diphosphate + AMP (R05578, EC 6.1.1.17). Catalysed by glutamyl-tRNA synthetase: METH_01770, METH_08950.
(2) L-Glutamyl-tRNA(Glu) => (S)-4-Amino-5-oxopentanoate. Reaction R04109.
(3) (S)-4-Amino-5-oxopentanoate => 5-Aminolevulinate. 5-Aminolevulinate <=> (S)-4-Amino-5-oxopentanoate (R02272, EC 5.4.3.8). Catalysed by glutamate-1-semialdehyde 2,1-aminomutase: METH_03710.
(4) 5-Aminolevulinate => Porphobilinogen. 2 5-Aminolevulinate <=> Porphobilinogen + 2 H2O (R00036, EC 4.2.1.24). Catalysed by porphobilinogen synthase: METH_09845.
(5) Porphobilinogen => Hydroxymethylbilane. 4 Porphobilinogen + H2O <=> Hydroxymethylbilane + 4 Ammonia (R00084, EC 2.5.1.61). Catalysed by hydroxymethylbilane synthase: METH_02805.
(6) Hydroxymethylbilane => Uroporphyrinogen III. Hydroxymethylbilane <=> Uroporphyrinogen III + H2O (R03165, EC 4.2.1.75). Catalysed by uroporphyrinogen-III synthase: METH_20315.
(7) Uroporphyrinogen III => Coproporphyrinogen III. Uroporphyrinogen III <=> Coproporphyrinogen III + 4 CO2 (R03197, EC 4.1.1.37). Catalysed by uroporphyrinogen decarboxylase: METH_02810.
(8) Coproporphyrinogen III => Protoporphyrinogen IX. Coproporphyrinogen III + Oxygen <=> Protoporphyrinogen IX + 2 CO2 + 2 H2O (R03220, EC 1.3.3.3). Catalysed by coproporphyrinogen III oxidase: METH_02795. Alternatively: Coproporphyrinogen III + 2 S-Adenosyl-L-methionine <=> Protoporphyrinogen IX + 2 CO2 + 2 L-Methionine + 2 5'-Deoxyadenosine (R06895, EC 1.3.98.3). Catalysed by oxygen-independent coproporphyrinogen III oxidase: METH_19645.
(9) Protoporphyrinogen IX => Protoporphyrin. Protoporphyrinogen IX + 3 Acceptor <=> Protoporphyrin + 3 Reduced acceptor (R12605, EC 1.3.99.-). Catalysed by protoporphyrinogen IX oxidase: METH_20125.
(10) Protoporphyrin => Heme. Protoporphyrin + Fe2+ <=> Heme + 2 H+ (R00310, EC 4.98.1.1). Catalysed by protoporphyrin/coproporphyrin ferrochelatase: hemH (METH_19930).

Cobalamin biosynthesis, anaerobic, uroporphyrinogen III => sirohydrochlorin => cobyrinate a,c-diamide (module M00924, partly present)
(1) Uroporphyrinogen III => Precorrin 2. Reaction R03194 (METH_04225, METH_11695, METH_22160), as in step 1 of module M00925.
(2) Precorrin 2 => Sirohydrochlorin. Reaction R03947.
(3) Sirohydrochlorin => Cobalt-sirohydrochlorin. Reaction R05807.
(4) Cobalt-sirohydrochlorin => Cobalt-factor III. Cobalt-sirohydrochlorin + S-Adenosyl-L-methionine <=> Cobalt-factor III + S-Adenosyl-L-homocysteine (R05808, EC 2.1.1.151). Catalysed by precorrin-2/cobalt-factor-2 C20-methyltransferase: METH_04260.
(5) Cobalt-factor III => Cobalt-precorrin 4. S-Adenosyl-L-methionine + Cobalt-factor III + Reduced acceptor <=> S-Adenosyl-L-homocysteine + Cobalt-precorrin 4 + Acceptor (R11580, EC 2.1.1.272). Catalysed by precorrin-3B C17-methyltransferase / cobalt-factor III methyltransferase: METH_04255.
(6) Cobalt-precorrin 4 => Cobalt-precorrin 5A. Cobalt-precorrin 4 + S-Adenosyl-L-methionine <=> Cobalt-precorrin 5A + S-Adenosyl-L-homocysteine (R05810, EC 2.1.1.271). Catalysed by precorrin-4/cobalt-precorrin-4 C11-methyltransferase: METH_04235.
(7) Cobalt-precorrin 5A => Cobalt-precorrin 5B. Cobalt-precorrin 5A + H2O <=> Cobalt-precorrin 5B + Acetaldehyde (R07772, EC 3.7.1.12). Catalysed by cobalt-precorrin 5A hydrolase: METH_04240.
(8) Cobalt-precorrin 5B => Cobalt-precorrin 6. Reaction R07773.
(9) Cobalt-precorrin 6 => Cobalt-dihydro-precorrin 6. Cobalt-precorrin 6 + NADH + H+ <=> Cobalt-dihydro-precorrin 6 + NAD+ (R05812, EC 1.3.1.106). Catalysed by precorrin-6A/cobalt-precorrin-6A reductase: METH_04250.
(10) Cobalt-dihydro-precorrin 6 => Cobalt-precorrin 7. Cobalt-dihydro-precorrin 6 + S-Adenosyl-L-methionine <=> Cobalt-precorrin 7 + S-Adenosyl-L-homocysteine + CO2 (R07774, EC 2.1.1.196). Catalysed by precorrin-6B C5,15-methyltransferase / cobalt-precorrin-6B C5,C15-methyltransferase: METH_04245.
(11) Cobalt-precorrin 7 => Cobalt-precorrin 8. Cobalt-precorrin 7 + S-Adenosyl-L-methionine <=> Cobalt-precorrin 8 + S-Adenosyl-L-homocysteine (R07775, EC 2.1.1.289). Catalysed by precorrin-6B C5,15-methyltransferase / cobalt-precorrin-6B C5,C15-methyltransferase: METH_04245.
(12) Cobalt-precorrin 8 <=> Cobyrinate (R05814, EC 5.4.99.60). Catalysed by precorrin-8X/cobalt-precorrin-8 methylmutase: cobH.
(13) Cobyrinate => Cob(II)yrinate a,c diamide. Cobyrinate + 2 L-Glutamine + 2 ATP + 2 H2O <=> Cob(II)yrinate a,c diamide + 2 L-Glutamate + 2 ADP + 2 Orthophosphate (R05815, EC 6.3.5.11). Catalysed by cobyrinic acid a,c-diamide synthase: METH_04230.

Further reactions
  Coproporphyrin III => Fe-coproporphyrin III. Fe-coproporphyrin III + 2 H+ <=> Coproporphyrin III + Fe2+ (R11329, EC 4.99.1.9). Catalysed by protoporphyrin/coproporphyrin ferrochelatase: hemH.
  Glycine => 5-Aminolevulinate. Succinyl-CoA + Glycine <=> 5-Aminolevulinate + CoA + CO2 (R00830, EC 2.3.1.37). Catalysed by 5-aminolevulinate synthase: METH_11545.
  Cob(I)yrinate a,c diamide => Adenosyl cobyrinate a,c diamide. Cob(I)yrinate a,c diamide + ATP <=> Adenosyl cobyrinate a,c diamide + Triphosphate (R05220, EC 2.5.1.17). Catalysed by cob(I)alamin adenosyltransferase: METH_00905; cob(I)alamin adenosyltransferase: METH_04290.
  Uroporphyrinogen I => Coproporphyrinogen I. Uroporphyrinogen I <=> Coproporphyrinogen I + 4 CO2 (R04972, EC 4.1.1.37). Catalysed by uroporphyrinogen decarboxylase: METH_02810.
  Fe2+ => Fe3+. Oxygen + 4 Fe2+ + 4 H+ <=> 4 Fe3+ + 2 H2O (R00078, EC 1.16.3.1). Catalysed by bacterioferritin: METH_04320.
  Heme => Heme O. Heme + H2O + trans,trans-Farnesyl diphosphate <=> Heme O + Diphosphate (R07411, EC 2.5.1.141). Catalysed by heme o synthase: METH_13690.
  Heme O => Heme A. Heme O + H2O + 2 Acceptor <=> Heme A + 2 Reduced acceptor (R07412, EC 1.17.99.9). Catalysed by heme a synthase: METH_09730.
  Heme => Biliverdin-IX-delta + Fe2+. Heme + 3 Reduced acceptor + 3 Oxygen <=> Biliverdin-IX-delta + CO + Fe2+ + 3 Acceptor + 3 H2O (R11816, EC 1.14.99.58). Catalysed by heme oxygenase (biliverdin-IX-beta and delta-forming): METH_01870.
  Heme => Biliverdin-IX-beta + Fe2+. Heme + 3 Reduced acceptor + 3 Oxygen <=> Biliverdin-IX-beta + CO + Fe2+ + 3 Acceptor + 3 H2O (R11817, EC 1.14.99.58). Catalysed by heme oxygenase (biliverdin-IX-beta and delta-forming): METH_01870.
  Cob(I)alamin => Cobamide coenzyme. ATP + Cob(I)alamin <=> Triphosphate + Cobamide coenzyme (R01492, EC 2.5.1.17). Catalysed by cob(I)alamin adenosyltransferase: METH_00905; cob(I)alamin adenosyltransferase: METH_04290.
  Cobinamide => Adenosyl cobinamide. ATP + Cobinamide <=> Triphosphate + Adenosyl cobinamide (R07268, EC 2.5.1.17). Catalysed by cob(I)alamin adenosyltransferase: METH_00905; cob(I)alamin adenosyltransferase: METH_04290.

Modules complete in this genome
  Cobalamin biosynthesis, cobyrinate a,c-diamide => cobalamin (M00122)
  Cobalamin biosynthesis, aerobic, uroporphyrinogen III => precorrin 2 => cobyrinate a,c-diamide (M00925)
